Organism: Chlamydomonas reinhardtii
Source: MapMan bin assignment (MapMan 3, JGI v5.5)

Subgroup 1 (1):
CHLRE_02g101350v5

MapMan bin: protein > synthesis > ribosomal protein > eukaryotic > 60S subunit > L10A;protein > synthesis > ribosomal protein > prokaryotic > unknown organellar > 50S subunit > L10A;protein
Parent bin: protein > synthesis > ribosomal protein > eukaryotic > 60S subunit > L10A;protein > synthesis > ribosomal protein > prokaryotic > unknown organellar > 50S subunit
Child terms with annotated genes: protein > synthesis > ribosomal protein > eukaryotic > 60S subunit > L10A;protein > synthesis > ribosomal protein > prokaryotic > unknown organellar > 50S subunit > L10A;protein > synthesis (1)
